EMBL GEMs Kocuria salsicia G1: Folate Metabolism
Organism: Kocuria salsicia G1
15 reactions and 11 genes.
The model file names no subsystems; reactions are grouped by the subsystem or pathway that their identifiers have in BiGG, VMH, KEGG or MetaCyc, so a group may be only a fragment of its pathway.

- Nicotinamide adenine dinucleotide phosphate - reduced + Folate -> 7,8-Dihydrofolate + Nicotinamide adenine dinucleotide phosphate in the cytosol. Folate reductase (EC 1.5.1.3), encoded by WP_055085611.1.
- Glycolaldehyde + H2O + Nicotinamide adenine dinucleotide -> Glycolate + 2 H+ + Nicotinamide adenine dinucleotide - reduced in the cytosol. Glycolaldehyde dehydrogenase (EC 1.2.1.21), encoded by WP_055083038.1 or WP_055083457.1.
- ATP + 2 Amino 4 hydroxy 6 hydroxymethyl 7 8 dihydropteridine -> AMP + H+ + 2 Amino 4 hydroxy 6 hydroxymethyl 7 8 dihydropteridine diphosphate in the cytosol. 2-amino-4-hydroxy-6-hydroxymethyldihydropteridine diphosphokinase, encoded by WP_055082541.1.
- 4-Aminobenzoate + 2 Amino 4 hydroxy 6 hydroxymethyl 7 8 dihydropteridine diphosphate -> Dihydropteroate + Diphosphate in the cytosol. Dihydropteroate synthase (EC 2.5.1.15), encoded by WP_083482303.1.
- 5-Formyltetrahydrofolate + H+ -> H2O + 5,10-Methenyltetrahydrofolate in the cytosol. Aminomethyltransferase (EC 2.1.2.10), encoded by WP_055085312.1 or WP_083482578.1.
- H2O + 5,10-Methenyltetrahydrofolate <-> 10-Formyltetrahydrofolate + H+ in the cytosol. Methenyltetrahydrofolate cyclohydrolase (EC 3.5.4.9), encoded by WP_055083478.1.
- 10-Formyltetrahydrofolate + H2O -> Formate + H+ + 5,6,7,8-Tetrahydrofolate in the cytosol. Formyltetrahydrofolate deformylase (EC 3.5.1.10), encoded by WP_055085257.1.
- Glycine + Nicotinamide adenine dinucleotide + 5,6,7,8-Tetrahydrofolate -> CO2 + 5,10-Methylenetetrahydrofolate + Nicotinamide adenine dinucleotide - reduced + Ammonium in the cytosol. Glycine Cleavage System (EC 2.1.2.10), encoded by WP_055083111.1.
- 5,10-Methylenetetrahydrofolate + Nicotinamide adenine dinucleotide phosphate <-> 5,10-Methenyltetrahydrofolate + Nicotinamide adenine dinucleotide phosphate - reduced in the cytosol. Methylenetetrahydrofolate dehydrogenase (NADP) (EC 1.5.1.5), encoded by WP_055083478.1.
- H2O + 5,10-Methenyltetrahydrofolate -> 5-Formyltetrahydrofolate + H+ in the cytosol. Tetrahydrofolate aminomethyltransferase (EC 2.1.2.10), no gene assigned.
- 5-Formyltetrahydrofolate + ATP -> ADP + 5,10-Methenyltetrahydrofolate + Phosphate in the cytosol. 5 formethyltetrahydrofolate cyclo ligase (EC 6.3.3.2), encoded by WP_083482578.1.
- 5,10-Methylenetetrahydrofolate + Nicotinamide adenine dinucleotide -> 5,10-Methenyltetrahydrofolate + Nicotinamide adenine dinucleotide - reduced in the cytosol. Methylenetetrahydrofolate dehydrogenase  NAD (EC 1.5.1.15), encoded by WP_055083478.1.
- 2 H+ + 5,10-Methylenetetrahydrofolate + Nicotinamide adenine dinucleotide - reduced -> 5-Methyltetrahydrofolate + Nicotinamide adenine dinucleotide in the cytosol. 5,10-methylenetetrahydrofolate reductase (NADH) (EC 1.5.1.20), encoded by WP_055082525.1.
- H+ + 5,10-Methylenetetrahydrofolate + Nicotinamide adenine dinucleotide - reduced -> 5-Methyltetrahydrofolate + Nicotinamide adenine dinucleotide in the cytosol. 5,10-methylenetetrahydrofolate reductase (NADH) (EC 1.5.1.20), encoded by WP_055082525.1.
- 2 H+ + 5,10-Methylenetetrahydrofolate + Nicotinamide adenine dinucleotide phosphate - reduced -> 5-Methyltetrahydrofolate + Nicotinamide adenine dinucleotide phosphate in the cytosol. 5 10 methylenetetrahydrofolatereductase  NADPH (EC 1.5.1.20), encoded by WP_055082525.1.

Genes: WP_083482303.1, WP_055085611.1, WP_055085312.1, WP_083482578.1, WP_055085257.1, WP_055083038.1, WP_055083457.1, WP_055083111.1, WP_055082541.1, WP_055083478.1, WP_055082525.1